(R)-mevalonate biosynthesis in Malassezia pachydermatis

Class: Metabolic intermediate biosynthesis. Proteins placed by automatic annotation (unreviewed entries).

Sub-pathway: (R)-mevalonate from acetyl-CoA
Step 3 of 3: hydroxymethylglutaryl-CoA reductase (NADPH) (EC 1.1.1.34). Genes: Malapachy_0043 (A0A0M8MT79)
  (R)-mevalonate + 2 NADP(+) + CoA = (3S)-3-hydroxy-3-methylglutaryl-CoA + 2 NADPH + 2 H(+) [RHEA:15989]
